EMBL GEMs Actinoplanes rectilineatus NRRL B 16090: Nitrogen metabolism
Organism: Actinoplanes rectilineatus NRRL B 16090
8 reactions and 8 genes.
The model file names no subsystems; reactions are grouped by the subsystem or pathway that their identifiers have in BiGG, VMH, KEGG or MetaCyc, so a group may be only a fragment of its pathway.

1. Allantoinase (ALLTN), EC 3.5.2.5
   Allantoin + H2O -> Allantoate + H+  (cytosol)
   Genes: WP_045741936.1 or WP_045742086.1 or WP_045746700.1

2. GLYCL 2 (GLYCL_2), EC 2.1.2.10
   CO2 + 5,10-Methylenetetrahydrofolate + NADH + Ammonium -> Glycine + NAD+ + 5,6,7,8-Tetrahydrofolate  (cytosol)
   Genes: WP_045742833.1

3. Carboxylic acid dissociation (H2CO3D)
   CO2 + H2O <-> Carbonic acid  (cytosol)
   Genes: WP_045744281.1 or WP_045748478.1

4. Nitric oxide dioxygenase (NODOx), EC 1.14.12.17
   NADH + 2 Nitric oxide + 2 O2 -> H+ + NAD+ + 2 Nitrate  (cytosol)
   Genes: WP_045741772.1

5. Ferredoxin-nitrate reductase (NAR_syn), EC 1.7.7.2
   2 H+ + Nitrate + 2 Reduced ferredoxin -> H2O + Nitrite + 2 Oxidized ferredoxin  (cytosol)
   Genes: WP_045739599.1

6. Nitric oxide dioxygenase (NODOy), EC 1.14.12.17
   NADPH + 2 Nitric oxide + 2 O2 -> H+ + NADP+ + 2 Nitrate  (cytosol)
   Genes: WP_045741772.1

7. Nitrite Reductase (Ubiquinole-8, periplasm) (NTRIR3pp)
   3 Ubiquinol-8 [cytosol] + 2 H+ [periplasm] + Nitrite [periplasm] -> 3 Ubiquinone-8 [cytosol] + 2 H2O [periplasm] + Ammonium [periplasm]

8. Ureidoglycolate hydrolase (UGLYCH), EC 3.5.3.19
   2 H+ + H2O + (-)-Ureidoglycolate -> CO2 + Glyoxylate + 2 Ammonium  (cytosol)

Genes: WP_045741936.1, WP_045742086.1, WP_045746700.1, WP_045742833.1, WP_045744281.1, WP_045748478.1, WP_045739599.1, WP_045741772.1